Organism: Mus musculus (translated from human by orthology)
Evidence: text mining, prediction, high-throughput screens or automatic expansion of pathway diagrams; not curated as such by hand

Text-mined or predicted regulation:
1. Rps6ka3 (Ribosomal protein S6 kinase alpha-3) acts on [this gene product] [NetworKIN; PMID 17570479]
2. Foxd2 (Forkhead box protein D2) induces transcription of [this gene product] [ExTRI; PMID 8381435, 9287317]
3. Sp1 induces transcription of [this gene product] [ExTRI; PMID 9287317]
4. Transcription factors without a cited paper, each regulates transcription of [this gene product]: Ctcf, E2f1, Egr1, Esr1, Fos, Foxa1, Foxp1, Gata3, Sox2, Stat1, Tal1, Tfap2c [PAZAR, DoRothEA confidence D]; Hnf1b [ReMap, DoRothEA confidence D]; Nfix [RegNetwork, TRED, DoRothEA confidence D]; Nr3c1 [ENCODE-proximal]

Target: Adra1b
Identifier: B1AU41